Ribosome 50S subunit in Natronosalvus vescus CGA3

Genome GCF_023973145.1 (Euryarchaeota); 18 of 33 orthologous groups present.

- RplA, Ribosomal protein L1 (COG0081): NGM68_RS17535 (WP_252699507.1, 210 aa)
- RplB, Ribosomal protein L2 (COG0090): NGM68_RS12830 (WP_252698635.1, 240 aa)
- RplC, Ribosomal protein L3 (COG0087): NGM68_RS12845 (WP_252698638.1, 339 aa)
- RplD, Ribosomal protein L4 (COG0088): NGM68_RS12840 (WP_252698637.1, 250 aa)
- RplE, Ribosomal protein L5 (COG0094): NGM68_RS12780 (WP_252698625.1, 181 aa)
- RplF, Ribosomal protein L6P/L9E (COG0097): NGM68_RS12765 (WP_252698622.1, 177 aa)
- RplJ, Ribosomal protein L10 (COG0244): NGM68_RS17530 (WP_252699506.1, 344 aa)
- RplK, Ribosomal protein L11 (COG0080): NGM68_RS17545 (WP_252699509.1, 158 aa)
- RplM, Ribosomal protein L13 (COG0102): NGM68_RS14390 (WP_252698930.1, 149 aa)
- RplN, Ribosomal protein L14 (COG0093): NGM68_RS12795 (WP_252698628.1, 132 aa)
- RplO, Ribosomal protein L15 (COG0200): NGM68_RS12735 (WP_252698616.1, 168 aa)
- RplP, Ribosomal protein L16/L10AE (COG0197): NGM68_RS10905 (WP_252698157.1, 176 aa)
- RplR, Ribosomal protein L18 (COG0256): NGM68_RS12750 (WP_252698619.1, 182 aa)
- RplV, Ribosomal protein L22 (COG0091): NGM68_RS12820 (WP_252698633.1, 162 aa)
- RplW, Ribosomal protein L23 (COG0089): NGM68_RS12835 (WP_252698636.1, 84 aa)
- RplX, Ribosomal protein L24 (COG0198): NGM68_RS12790 (WP_252698627.1, 118 aa)
- RpmC, Ribosomal protein L29 (COG0255): NGM68_RS12810 (WP_252698631.1, 71 aa)
- RpmD, Ribosomal protein L30/L7E (COG1841): NGM68_RS12740 (WP_252698617.1, 157 aa)
Not found in this genome: RplI (COG0359), RplL (COG0222), RplQ (COG0203), RplS (COG0335), RplT (COG0292), RplU (COG0261), RplY (COG1825), RpmA (COG0211), RpmB (COG0227), RpmE (COG0254), RpmF (COG0333), RpmG (COG0267), RpmH (COG0230), RpmI (COG0291), RpmJ (COG0257)
